ursolate biosynthesis

Organism: Oryza rufipogon
Source: OrufipogonCyc enzyme list, placed on PMN pathways by enzyme name (computationally predicted pathway/genome database)

Reactions in order:
1. α-amyrin + NADPH + dioxygen + H+ => uvaol + NADP+ + H2O (EC 1.14.13; RXN-13500)
   enzyme: beta-amyrin 28-monooxygenase, encoded by ORUFI07G16910
2. uvaol + NADPH + dioxygen + H+ => ursolic aldehyde + NADP+ + 2 H2O (EC 1.14.19; RXN-13501)
   enzyme: beta-amyrin 28-monooxygenase, encoded by ORUFI07G16910
3. ursolic aldehyde + NADPH + dioxygen + H+ => ursolate + NADP+ + H2O (EC 1.14.13; RXN-13502)
   enzyme: beta-amyrin 28-monooxygenase, encoded by ORUFI07G16910

Genes (1): ORUFI07G16910

Identifier: PWY-7068
Pathway class: Triterpenoid Biosynthesis
Linked pathways: α-amyrin -> α-amyrin biosynthesis
Evidence in the reference record: computational

Summary (from the reference record of this pathway):
Ursolate is a pentacyclic triterpenoic acid that occurs naturally in many plants. As many other triterpenoids ursolate (ursolic acid) has been reported to exhibit a variety of pharmacological effects such as antibacterial and cytotoxic activity [PMID 18835348], preventing and treatment of various cancers [PMID 22427843] [PMID 22549898], anti-human immunodeficiency virus (HIV) activities [PMID 19520182] and is considered as potential anti-Alzheimer's disease therapeutic [PMID 22430119]. The cyclization of 2,3-oxidosqualene to form α-amyrin in this pathway is catalyzed by a oxidosqualene cyclase (α-amyrin synthase) (see epoxysqualene biosynthesis). A microsomal cytochrome P450-dependent oxidase (CYP716A12) catalyzes a series of oxidation reactions at C-28 of the α-amyrin backbone which results in the formation of ursolate through the intermediates uvaol and probably ursolic aldehyde. The multifunctional α-amyrin 28-oxidase (CYP716A12) was not only able to carry out the three sequential oxidation steps from α-amyrin towards ursolate but was also found to catalyze the three-step-oxidation of both lupeol to form betulinate (acting as lupeol 28-oxidase, see betulinate biosynthesis) and β-amyrin to biosynthesize oleanolate (acting as β-amyrin 28-oxidase, see oleanolate biosynthesis) [PMID 22039103]. Besides the multifunctional Medicago lupeol 28-oxidase another cytochrome P450-dependent oxidase (CYP716A15) has been identified in Vitis vinifera through coexpression analysis and shown to catalyze the same series of oxidations on C-28 of the α-amyrin core structure to form ursolate [PMID 22039103]. Such multifunctional cytochrome P450's functionalizing substrate backbones with a series of oxidative steps have also been reported in the formation of another triterpenoid, i.e. glycyrrhetinate (see glycyrrhetinate biosynthesis) where β-amyrin 11-oxidase (CYP88D6) and 11-oxo-β-amyrin 30-oxidase (CYP72A154) have been shown to carry out a sequential two (on C-11) and three-step substrate oxidation (on C-30), respectively [PMID 18779566] [PMID 22128119].
